A KEGG organism pathway
Organism: Vespa velutina (Asian hornet) (Eukaryotes > Animals > Insects > Hymenoptera)
Derived from the reference map by orthology, which does not show that the pathway is active here.

## Reactions
- Phenylpyruvate <=> L-Phenylalanine. L-Phenylalanine + 2-Oxoglutarate <=> Phenylpyruvate + L-Glutamate (R00694, EC 2.6.1.1, 2.6.1.5). Catalysed by tyrosine aminotransferase: Tat (124955859); aspartate aminotransferase, cytoplasmic: Got1 (124948039); aspartate aminotransferase, mitochondrial: Got2 (124950390).
- Phenylpyruvate => 2-Hydroxyphenylacetate. Phenylpyruvate + Oxygen <=> 2-Hydroxyphenylacetate + CO2 (R01372, EC 1.13.11.27). Catalysed by 4-hydroxyphenylpyruvate dioxygenase: Hpd (124957607).
- Phenylacetaldehyde <=> Phenylacetic acid. Phenylacetaldehyde + NAD+ + H2O <=> Phenylacetic acid + NADH + H+ (R02536, EC 1.2.1.5). Catalysed by aldehyde dehydrogenase (NAD(P)+): Aldh-III (124951399).
- Phenylacetaldehyde <=> Phenylacetic acid. Phenylacetaldehyde + NADP+ + H2O <=> Phenylacetic acid + NADPH + H+ (R02537, EC 1.2.1.5). Catalysed by aldehyde dehydrogenase (NAD(P)+): Aldh-III.
- L-Phenylalanine => Phenethylamine. L-Phenylalanine <=> Phenethylamine + CO2 (R00699, EC 4.1.1.28). Catalysed by aromatic-L-amino-acid/L-tryptophan decarboxylase: Ddc (124955828), 124950031.
- L-Phenylalanine => L-Tyrosine. Tetrahydrobiopterin + L-Phenylalanine + Oxygen <=> Dihydrobiopterin + L-Tyrosine + H2O (R01795, EC 1.14.16.1). Catalysed by phenylalanine-4-hydroxylase: Hn (124957347).

This pathway is Phenylalanine metabolism - Vespa velutina (Asian hornet).
KEGG pathway vve00360
Class: Metabolism > Amino acid metabolism
